One subsystem of EMBL GEMs Spongiibacter marinus DSM 19753, a genome-scale metabolic model of Spongiibacter marinus DSM 19753: 30 reactions and 26 genes.
The model file names no subsystems; reactions are grouped by the subsystem or pathway that their identifiers have in BiGG, VMH, KEGG or MetaCyc, so a group may be only a fragment of its pathway.

reaction | equation | compartment | EC | gene rule | PMID
Arsenate reductase | Arsenate + 2 Reduced glutathione -> Arsenite + Oxidized glutathione + H2O | cytosol | 1.20.4.1 | WP_027873007.1 | -
Calcium / sodium antiporter (1:1) | Calcium [cytosol] + Sodium [periplasm] <-> Sodium [cytosol] + Calcium [periplasm] | several | - | WP_027873424.1 | -
Chloride transport out via proton antiport (2:1) (periplasm) | H+ [cytosol] + 2 Chloride [periplasm] -> 2 Chloride [cytosol] + H+ [periplasm] | several | - | - | -
Cobalt (Co+2) transport out via proton antiport (periplasm) | Co2+ [cytosol] + H+ [periplasm] -> H+ [cytosol] + Co2+ [periplasm] | several | - | WP_027873740.1 | -
Cuprous Oxidase (Cu+1) | 4 Cu+ + 4 H+ + O2 -> 4 Cu2+ + 2 H2O | periplasm | 1.16.3 | WP_027873729.1 | -
Copper transport in via permease (no H+) | Cu2+ [periplasm] -> Cu2+ [cytosol] | several | - | - | -
Iron (II) transport via ABC system (periplasm) | ATP [cytosol] + H2O [cytosol] + Fe2+ [periplasm] -> ADP [cytosol] + Fe2+ [cytosol] + H+ [cytosol] + Phosphate [cytosol] | several | - | WP_027873123.1 | -
Fe-enterobactin transport via ABC system (periplasm) | ATP [cytosol] + H2O [cytosol] + Fe-enterobactin [periplasm] -> ADP [cytosol] + Fe-enterobactin [cytosol] + H+ [cytosol] + Phosphate [cytosol] | several | 3.6.3.34 | - | -
Fe-enterobactin reduction (Fe(III)-unloading) | FADH2 + 2 Fe-enterobactin -> 2 Enterochelin + FAD + 2 Fe2+ + 2 H+ | cytosol | - | - | -
Enterochelin transport (secretion periplasm) | Enterochelin [periplasm] + H+ [periplasm] -> H+ [cytosol] + Enterochelin [extracellular space] | several | - | WP_036255759.1 | -
Ferroxidase | 4 Fe2+ + 4 H+ + O2 -> 4 Fe3+ + 2 H2O | periplasm | 1.16.3.1 | WP_027873729.1 | -
Magnesium (Mg+2) ABC transporter (ubtake, periplasm) | ATP [cytosol] + H2O [cytosol] + Magnesium [periplasm] -> ADP [cytosol] + H+ [cytosol] + Magnesium [cytosol] + Phosphate [cytosol] | several | 3.6.3.2 | WP_027874574.1 or WP_036255990.1 | -
Manganese (Mn+2) transport out via proton antiport (periplasm) | Mn2+ [cytosol] + H+ [periplasm] -> H+ [cytosol] + Mn2+ [periplasm] | several | - | WP_027873740.1 | -
Molybdate transport via ABC system (periplasm) | ATP [cytosol] + H2O [cytosol] + Molybdate [periplasm] -> ADP [cytosol] + H+ [cytosol] + Molybdate [cytosol] + Phosphate [cytosol] | several | 3.6.3.29 | WP_027872490.1 and WP_051170754.1 | -
Sodium proton antiporter (H:NA is 2) (periplasm) | Sodium [cytosol] + 2 H+ [periplasm] -> 2 H+ [cytosol] + Sodium [periplasm] | several | - | WP_027873328.1 | -
Sodium transport out via proton antiport (cytoplasm to periplasm) | Sodium [cytosol] + H+ [periplasm] -> H+ [cytosol] + Sodium [periplasm] | several | - | WP_027872559.1 or WP_027872656.1 or WP_036255738.1 | -
Ammonia reversible transport (periplasm) | Ammonium [periplasm] <-> Ammonium [cytosol] | several | - | WP_027872615.1 (can also be spontaneous) | -
Nickle (Ni+2) transport out via proton antiport (periplasm) | Nickel [cytosol] + H+ [periplasm] -> H+ [cytosol] + Nickel [periplasm] | several | - | WP_027873740.1 | -
O2 transport via diffusion (periplasm) | O2 [periplasm] <-> O2 [cytosol] | several | - | none (spontaneous) | -
Phosphate transport via ABC system (uptake, periplasm) | ATP [cytosol] + H2O [cytosol] + Phosphate [periplasm] -> ADP [cytosol] + H+ [cytosol] + 2 Phosphate [cytosol] | several | 3.6.3.27 | WP_027873869.1 and WP_027873870.1 and WP_027873871.1 and WP_027873872.1 | -
Salmochelin S4 Fe III transport via ABC system periplasm | ATP [cytosol] + H2O [cytosol] + Salmochelin-S4-Fe-III [periplasm] -> ADP [cytosol] + H+ [cytosol] + Phosphate [cytosol] + Salmochelin-S4-Fe-III [cytosol] | several | - | - | -
Salmochelin S4 Fe III reduction Fe III unloading | FADH2 + 2 Salmochelin-S4-Fe-III -> FAD + 2 Fe2+ + 2 H+ + 2 Salmochelin-S4 | cytosol | - | - | -
Salmochelin S4 transport secretion periplasm | H+ [periplasm] + Salmochelin-S4 [periplasm] -> H+ [cytosol] + Salmochelin-S4 [extracellular space] | several | - | - | -
Sulfate transport in via proton symport (periplasm to cytoplasm) | H+ [periplasm] + Sulfate [periplasm] -> H+ [cytosol] + Sulfate [cytosol] | several | - | - | -
Cadmium (Cd+2) transport out via proton antiport (periplasm) | Cadmium [cytosol] + H+ [periplasm] -> H+ [cytosol] + Cadmium [periplasm] | several | - | WP_027873740.1 | -
Cadmium (+2) transport in via permease (no H+) | Cadmium [periplasm] -> Cadmium [cytosol] | several | - | - | -
Potassium transport in via proton symport (periplasm) | H+ [periplasm] + Potassium [periplasm] -> H+ [cytosol] + Potassium [cytosol] | several | - | WP_027873433.1 or (WP_027873433.1 and WP_027873434.1) | -
Potassium transport out via proton antiport (periplasm) | Potassium [cytosol] + H+ [periplasm] -> H+ [cytosol] + Potassium [periplasm] | several | - | WP_027873778.1 or WP_036255738.1 or WP_051171355.1 | -
Zinc (Zn+2) transport out via proton antiport (periplasm) | Zinc [cytosol] + H+ [periplasm] -> H+ [cytosol] + Zinc [periplasm] | several | - | WP_027873740.1 | -
Zinc (Zn+2) transport via ABC system (periplasm) | ATP [cytosol] + H2O [cytosol] + Zinc [periplasm] -> ADP [cytosol] + H+ [cytosol] + Phosphate [cytosol] + Zinc [cytosol] | several | 3.6.3.5 | WP_027873379.1 and WP_027873381.1 and WP_036255770.1 | -

Genes: WP_027873007.1, WP_027873424.1, WP_027873740.1, WP_027873729.1, WP_027873123.1, WP_036255759.1, WP_027873433.1, WP_027873434.1, WP_027873778.1, WP_036255738.1, WP_051171355.1, WP_027874574.1, WP_036255990.1, WP_027872490.1, WP_051170754.1, WP_027873328.1, WP_027872559.1, WP_027872656.1, WP_027872615.1, WP_027873869.1, WP_027873870.1, WP_027873871.1, WP_027873872.1, WP_027873379.1, WP_027873381.1, WP_036255770.1

Subsystem: Inorganic Ion Transport and Metabolism